EMBL GEMs Pseudoruegeria sabulilitoris GJMS 35: genome-scale metabolic model of Pseudoruegeria sabulilitoris GJMS 35
Built automatically with CarveMe from the RefSeq genome (Machado et al. 2018, PMID 30192979).

The model has 1756 reactions, 1236 metabolites and 1028 genes. Metabolites by compartment: cytosol 875, periplasm 208, extracellular space 153.
The model file names no subsystems; reactions are grouped by the subsystem or pathway that their identifiers have in BiGG, VMH, KEGG or MetaCyc, so a group may be only a fragment of its pathway.

Subsystems (reactions, genes):
- Exchange and demand reactions: 154, 0
- Cofactor and Prosthetic Group Biosynthesis: 129, 114
- Transport, Inner Membrane: 121, 108
- Glycerophospholipid metabolism: 121, 17
- Alternate Carbon Metabolism: 120, 133
- Cell Envelope Biosynthesis: 108, 44
- Nucleotide Salvage Pathway: 101, 54
- Transport, Outer Membrane Porin: 83, 5
- Transport: 59, 89
- Membrane Lipid Metabolism: 57, 34
- Inorganic Ion Transport and Metabolism: 38, 31
- Arginine and proline metabolism: 33, 34
- Oxidative Phosphorylation: 30, 28
- Murein Recycling: 29, 25
- Transport, extracellular: 25, 18
- Reactions with no subsystem: 24, 21
- Glycolysis / Gluconeogenesis: 23, 36
- Purine and Pyrimidine Biosynthesis: 21, 21
- Tyrosine, Tryptophan, and Phenylalanine Metabolism: 21, 29
- Transport, Outer Membrane: 20, 8
- Methionine Metabolism: 17, 13
- Lysine metabolism: 16, 9
- Valine, leucine, and isoleucine metabolism: 16, 23
- Folate Metabolism: 15, 12
- PHAs Metabolism: 14, 1
- Pyruvate metabolism: 13, 18
- Amino acids and related molecules: 13, 10
- Threonine and Lysine Metabolism: 13, 18
- Murein Biosynthesis: 12, 10
- Cysteine Metabolism: 12, 17
- Histidine metabolism: 12, 14
- Pentose phosphate pathway: 12, 18
- Aromatic Compounds Degradation, B Ketoadipate pathway: 11, 10
- Citric Acid Cycle: 11, 16
- Carbohydrates and related molecules: 11, 7
- Lipopolysaccharide Biosynthesis / Recycling: 11, 10
- Nitrogen metabolism: 10, 15
- Membrane Metabolism: 9, 1
- 4 hydroxyphenylacetate catabolism: 8, 6
- Tyrosine metabolism: 8, 5
- Alanine and Aspartate Metabolism: 8, 15
- Glycine and Serine Metabolism: 8, 13
- Nucleotides and nucleic acids: 7, 6
- Lipids: 6, 3
- Vitamins and Cofactor Biosynthesis: 6, 4
- Energy Metabolism: 6, 13
- Central Metabolism: 6, 11
- Anaplerotic Reactions: 6, 8
- Methylglyoxal Metabolism: 5, 10
- NAD Metabolism: 5, 3
- Valine, leucine and isoleucine degradation: 4, 3
- Fatty acid synthesis: 4, 2
- Fructose and mannose metabolism: 4, 5
- Glutamate metabolism: 4, 10
- Glycine, serine, alanine, and threonine metabolism: 4, 4
- Pyrimidine metabolism: 4, 3
- Aromatic Acid Breakdown: 3, 4
- Fatty Acid Degradation: 3, 3
- Nucleotide Metabolism: 3, 3
- TCA cycle: 3, 4
- Amino Acid Metabolism: 3, 3
- Glycerolipid metabolism: 3, 4
- Sulfur metabolism: 3, 1
- Glycine, serine and threonine metabolism: 3, 4
- Pyrimidine catabolism: 3, 2
- Polyprenyl Metabolism: 3, 2
- Fatty acid activation: 3, 4
- Galactose metabolism: 3, 1
- Pentose and glucuronate interconversions: 3, 2
- Propanoate metabolism: 2, 3
- Nucleotides: 2, 2
- Redox Metabolism: 2, 3
- Aromatic Compound degradation: 2, 1
- Alternate Carbon and Nitrogen source, Amines and Polyamines Metabolism: 2, 2
- Butanoate metabolism: 2, 2
- Other Amino Acid Metabolism: 2, 3
- Folate biosynthesis: 2, 1
- Riboflavin metabolism: 2, 3
- Putative Transporters: 2, 0
- Glyoxylate and dicarboxylate metabolism: 2, 2
- Glyoxylate Metabolism: 2, 3
- Mannitol Metabolism: 2, 1
- Biomass and maintenance functions: 2, 3
- Gluconeogenesis: 2, 2
- Respiration: 2, 2
- Benzoate degradation: 1, 2
- Urea cycle and metabolism of amino groups: 1, 1
- Purine metabolism (De novo): 1, 2
- Stickland Reaction: 1, 1
- Fatty Acid Metabolism: 1, 0
- Methane metabolism: 1, 2
- Wood Ljungadhl Pathway: 1, 1
- Phosphate and sulfur: 1, 0
- Membrane bioenergetics: 1, 0
- Glycolysis: 1, 0
- One carbon pool by folate: 1, 1
- Purine metabolism: 1, 1
- Glutathione metabolism: 1, 1
- Terpenoid backbone biosynthesis: 1, 2
- Citrate cycle (TCA cycle): 1, 1
- Fatty acid elongation: 1, 2
- Channel-type facilitator: 1, 6
- Starch and sucrose metabolism: 1, 1
- Inositol phosphate metabolism: 1, 0
- 1 2 Propanediol Catabolism: 1, 1
- Inositol Metabolism: 1, 1
- Other: 1, 0
- Photorespiration/Glyoxylate Degredation: 1, 1
- Calvin cycle/Pentose phosphate pathway: 1, 0
- Vitamin B6 metabolism: 1, 1
- Pyridoxine Metabolism: 1, 1
- Carbon fixation: 1, 2
- Secondary transporters: 1, 0
- Alanine, aspartate and glutamate metabolism: 1, 2
- Oxidoreduction of electron transfer metabolites: 1, 1
- SUCC transport: 1, 1
- FUM transport: 1, 0
- Cofactor and Prosthetic Group Metabolism: 1, 3
- Thiamine metabolism: 1, 0
- Tryptophan metabolism: 1, 5
- UREA CYCLE: 1, 7
- Transport, ABC system: 1, 5

Biomass reaction Biomass reaction: 0.000215957 10-Formyltetrahydrofolate + 0.497466 L-Alanine + 0.000215957 S-Adenosyl-L-methionine + 0.286451 L-Arginine + 0.233442 L-Asparagine + 0.233442 L-Aspartate + 52.4155 ATP + 0.00504062 Calcium + 0.00504062 Chloride + 0.000557809 Coenzyme A + 9.68419e-05 Co2+ + 0.129292 CTP + 0.000686609 Cu2+ + 0.0886878 L-Cysteine + 0.0253397 DATP + 0.0261638 DCTP + 0.0261638 DGTP + 0.0253397 DTTP + 0.000215957 Flavin adenine dinucleotide oxidized + 0.00650293 Fe2+ + 0.00756142 Fe3+ + 0.254849 L-Glutamine + 0.254849 L-Glutamate + 0.59329 Glycine + 0.208303 GTP + 47.0666 H2O + 0.0917461 L-Histidine + 0.281354 L-Isoleucine + 0.189029 Potassium + 0.436303 L-Leucine + 0.332324 L-Lysine + 0.148832 L-Methionine + 0.00840103 Magnesium + 0.000215957 5,10-Methylenetetrahydrofolate + 0.000669178 Mn2+ + 9.68419e-05 Menaquinol 8 + 0.00177318 Nicotinamide adenine dinucleotide + 0.000432883 Nicotinamide adenine dinucleotide phosphate + 0.179414 L-Phenylalanine + 0.214074 L-Proline + 0.000215957 Pyridoxal 5'-phosphate + 0.000215957 Riboflavin + 0.208977 L-Serine + 0.004201 Sulfate + 0.000215957 5,6,7,8-Tetrahydrofolate + 0.000215957 Thiamine diphosphate + 0.245675 L-Threonine + 0.0550478 L-Tryptophan + 0.133541 L-Tyrosine + 0.0968419 Undecaprenyl-diphospho-N-acetylmuramoyl-(N-acetylglucosamine)-L-ala-D-glu-meso-2,6-diaminopimeloyl-D-ala-D-ala + 0.139553 UTP + 0.409798 L-Valine + 0.000330231 Zinc => 52.2462 ADP + 52.2462 H+ + 52.242 Phosphate + 0.749462 Diphosphate